A KEGG organism pathway
Organism: Treponema succinifaciens (Prokaryotes > Bacteria > Spirochaetota > Treponema)
The steps and any description are KEGG's general ones. This genome's genes are matched to them by orthology.

## Reactions
* 1-Acyl-sn-glycerol 3-phosphate => Phosphatidate. Phosphatidate + CoA <=> 1-Acyl-sn-glycerol 3-phosphate + Acyl-CoA (R02241, EC 2.3.1.51). Catalysed by 1-acyl-sn-glycerol-3-phosphate acyltransferase: Tresu_1410.
* 1,2-Diacyl-sn-glycerol => 1,2-Diacyl-3-alpha-D-glucosyl-sn-glycerol. UDP-glucose + 1,2-Diacyl-sn-glycerol <=> UDP + 1,2-Diacyl-3-alpha-D-glucosyl-sn-glycerol (R10850, EC 2.4.1.337). Catalysed by 1,2-diacylglycerol 3-alpha-glucosyltransferase: Tresu_1580.

Name of this pathway: Glycerolipid metabolism - Treponema succinifaciens
KEGG pathway tsu00561
Class: Metabolism > Lipid metabolism
